NADH dehydrogenase in Paraclostridium bifermentans DSM 14991

Genome GCF_019916025.1 (Clostridia); 3 of 15 orthologous groups present.

- NuoI, Formate hydrogenlyase subunit 6/NADH:ubiquinone oxidoreductase 23 kD subunit (chain I) (COG1143; EC 7.1.1.2): KXZ80_RS01380 (WP_021434165.1, 624 aa), KXZ80_RS03110 (WP_021432039.1, 323 aa), KXZ80_RS05550 (WP_021432464.1, 256 aa), KXZ80_RS06905 (WP_021432744.1, 381 aa), KXZ80_RS07250 (WP_021432810.1, 273 aa), KXZ80_RS13220 (WP_021433897.1, 1179 aa)
  a ubiquinone + NADH + 5 H(+)(in) = a ubiquinol + NAD(+) + 4 H(+)(out)
- NuoF, NADH:ubiquinone oxidoreductase, NADH-binding 51 kD subunit (chain F) (COG1894; EC 7.1.1.2): KXZ80_RS01380 (WP_021434165.1, 624 aa), KXZ80_RS11255 (WP_021433568.1, 644 aa)
  a ubiquinone + NADH + 5 H(+)(in) = a ubiquinol + NAD(+) + 4 H(+)(out)
- NuoE, NADH:ubiquinone oxidoreductase 24 kD subunit (chain E) (COG1905; EC 7.1.1.2): KXZ80_RS01385 (WP_021434164.1, 165 aa)
  a ubiquinone + NADH + 5 H(+)(in) = a ubiquinol + NAD(+) + 4 H(+)(out)
Not found in this genome: NuoB (COG0377), NuoD (COG0649), NuoK (COG0713), NuoA (COG0838), NuoJ (COG0839), NuoC (COG0852), NuoH (COG1005), NuoN (COG1007), NuoM (COG1008), NuoL (COG1009), NuoG (COG1034), NDUFA12 (COG3761)
